MapMan bin: Coenzyme metabolism > tetrapyrrol biosynthesis > protoporphyrin IX formation > coproporphyrinogen III oxidase activities
Species: Avicennia marina
Database: MapMan bin assignment (PLAZA 5.0)
Identifier: 7.12.4.2
Parent bin: Coenzyme metabolism > tetrapyrrol biosynthesis > protoporphyrin IX formation
Child terms with annotated genes: Coenzyme metabolism > tetrapyrrol biosynthesis > protoporphyrin IX formation > coproporphyrinogen III oxidase activities > oxygen-dependent coproporphyrinogen III oxidase (HemF) (1); Coenzyme metabolism > tetrapyrrol biosynthesis > protoporphyrin IX formation > coproporphyrinogen III oxidase activities > oxygen-independent coproporphyrinogen III oxidase (HemN) (1)

Coenzyme metabolism > tetrapyrrol biosynthesis > protoporphyrin IX formation > coproporphyrinogen III oxidase activities > oxygen-dependent coproporphyrinogen III oxidase (HemF) (1):
MSTRG.16382

Coenzyme metabolism > tetrapyrrol biosynthesis > protoporphyrin IX formation > coproporphyrinogen III oxidase activities > oxygen-independent coproporphyrinogen III oxidase (HemN) (1):
- MSTRG.11294
